Organism: Actinokineospora terrae. Proteins placed by automatic annotation (unreviewed entries).

Sub-pathway: pyridoxine 5'-phosphate from D-erythrose 4-phosphate
Step 3 of 5: phosphoserine transaminase (EC 2.6.1.52). Genes: serC (SAMN04487818_107240, A0A1H9UI10)
  4-(phosphooxy)-L-threonine + 2-oxoglutarate = (R)-3-hydroxy-2-oxo-4-phosphooxybutanoate + L-glutamate [RHEA:16573]
  O-phospho-L-serine + 2-oxoglutarate = 3-phosphooxypyruvate + L-glutamate [RHEA:14329]

Pathway: pyridoxine 5'-phosphate biosynthesis (cofactor biosynthesis) in Actinokineospora terrae.
